L-methionine biosynthesis via salvage pathway in Rosellinia necatrix

Class: Amino-acid biosynthesis. Proteins placed by automatic annotation (unreviewed entries).

Sub-pathway: S-methyl-5-thio-alpha-D-ribose 1-phosphate from S-methyl-5'-thioadenosine (phosphorylase route)
Step 1 of 1: S-methyl-5'-thioadenosine phosphorylase (EC 2.4.2.28). Genes: SAMD00023353_2100690 (A0A1W2TFG8)
  S-methyl-5'-thioadenosine + phosphate = 5-(methylsulfanyl)-alpha-D-ribose 1-phosphate + adenine [RHEA:11852]

Sub-pathway: L-methionine from S-methyl-5-thio-alpha-D-ribose 1-phosphate
Step 1 of 6: S-methyl-5-thioribose-1-phosphate isomerase (EC 5.3.1.23). Genes: MRI1 (SAMD00023353_3100550, A0A1W2TU02)
  5-(methylsulfanyl)-alpha-D-ribose 1-phosphate = 5-(methylsulfanyl)-D-ribulose 1-phosphate [RHEA:19989]
Step 2 of 6: methylthioribulose 1-phosphate dehydratase (EC 4.2.1.109). Genes: MDE1 (SAMD00023353_4500520, A0A1W2TPY3)
  5-(methylsulfanyl)-D-ribulose 1-phosphate = 5-methylsulfanyl-2,3-dioxopentyl phosphate + H2O [RHEA:15549]
Step 3 of 6: acireductone synthase (EC 3.1.3.77). Genes: UTR4 (SAMD00023353_2600820, A0A1W2TH66)
  5-methylsulfanyl-2,3-dioxopentyl phosphate + H2O = 1,2-dihydroxy-5-(methylsulfanyl)pent-1-en-3-one + phosphate [RHEA:21700]
Step 5 of 6: acireductone dioxygenase (Fe(2+)-requiring) (EC 1.13.11.54); acireductone dioxygenase (Ni(2+)-requiring) (EC 1.13.11.53). Genes: ADI1 (SAMD00023353_1900860, A0A1W2TEN4)
  1,2-dihydroxy-5-(methylsulfanyl)pent-1-en-3-one + O2 = 4-methylsulfanyl-2-oxobutanoate + formate + 2 H(+) [RHEA:24504]
  1,2-dihydroxy-5-(methylsulfanyl)pent-1-en-3-one + O2 = 3-(methylsulfanyl)propanoate + CO + formate + 2 H(+) [RHEA:14161]
